Organism: Gasterosteus aculeatus aculeatus. Proteins placed by automatic annotation (unreviewed entries).

Sub-pathway: (R)-noradrenaline from dopamine
Step 1 of 1: dopamine beta-monooxygenase (EC 1.14.17.1). Genes: ENSGACG00000017404.2 (G3PZF9)
  dopamine + 2 L-ascorbate + O2 = (R)-noradrenaline + 2 monodehydro-L-ascorbate radical + H2O [RHEA:19117]

Pathway: (R)-noradrenaline biosynthesis (catecholamine biosynthesis) in Gasterosteus aculeatus aculeatus.
